MapMan bin: nucleotide metabolism > salvage > phosphoribosyltransferases > upp
Species: Eucalyptus grandis
Database: MapMan bin assignment (MapMan 3, Phytozome 201)
Identifier: 23.3.1.3
Parent bin: nucleotide metabolism > salvage > phosphoribosyltransferases

Genes assigned to this bin (3):
- XM_030621759.1
- LOC104419206 (uridine kinase-like protein 5)
- LOC104435449 (uracil phosphoribosyltransferase)
